# Valine, leucine and isoleucine biosynthesis - Pseudosulfitobacter sp. DSM 107133
KEGG pathway psdm00290
Organism: Pseudosulfitobacter sp. DSM 107133
Genes are placed on KEGG's reference pathway by orthology. The organism may not use every step.
Only part of this genome's gene assignments is listed here.
Class: Metabolism > Amino acid metabolism

[Reactions]
- Pyruvate => (S)-2-Acetolactate. (S)-2-Acetolactate + CO2 <=> 2 Pyruvate (R00226, EC 2.2.1.6). Catalysed by acetolactate synthase I/III small subunit: ilvH (DSM107133_01720).
- 2-Oxobutanoate => (S)-2-Aceto-2-hydroxybutanoate. Pyruvate + 2-Oxobutanoate <=> (S)-2-Aceto-2-hydroxybutanoate + CO2 (R08648, EC 2.2.1.6). Catalysed by acetolactate synthase I/III small subunit: ilvH.
- L-Threonine => 2-Oxobutanoate. L-Threonine <=> 2-Oxobutanoate + Ammonia (R00996, EC 4.3.1.19). Catalysed by threonine dehydratase: ilvA (DSM107133_00066), thadh_1 (DSM107133_02727).

[Modules complete in this genome]
- Isoleucine biosynthesis, threonine => 2-oxobutanoate => isoleucine (M00570)
